AGORA2 Treponema medium ATCC 700293: CoA synthesis
Organism: Treponema medium ATCC 700293
7 reactions and 4 genes.

1. acyl-carrier protein synthase, EC 2.7.8.7
   apoprotein + CoA → acyl carrier protein + H+ + adenosine 3,5-bismonophosphate(4-)  (cytosol)
   Genes: HMPREF9195_RS09110

2. 2 dehydropantoate 2 reductase, EC 1.1.1.169
   2-Dehydropantoate + H+ + NADPH ⇌ NADP+ + (R)-Pantoate  (cytosol)
   Genes: HMPREF9195_RS01010

3. Pantothenate Kinase, EC 2.7.1.33
   ATP + (R)-Pantothenate → D-4-Phosphopantothenate + ADP + H+  (cytosol)

4. Phosphopantothenate-Cysteine Ligase, EC 6.3.2.-, 6.3.2.5
   D-4-Phosphopantothenate + ATP + L-cysteine → N-((R)-4-Phosphopantothenoyl)-L-cysteine + AMP + H+ + Diphosphate  (cytosol)

5. Phosphopantothenoylcysteine Decarboxylase, EC 4.1.1.36
   N-((R)-4-Phosphopantothenoyl)-L-cysteine + H+ → CO2 + Pantetheine 4-phosphate  (cytosol)

6. Phosphopantetheine Adenylyltransferase (Ec 2.7.7.3)
   ATP + H+ + Pantetheine 4-phosphate → Dephospho-CoA + Diphosphate  (cytosol)
   Genes: HMPREF9195_RS04370

7. Dephospho Coenzyme A Kinase, EC 2.7.1.24
   ATP + Dephospho-CoA → ADP + CoA + H+  (cytosol)
   Genes: HMPREF9195_RS04400